5-phospho-alpha-D-ribose 1-diphosphate biosynthesis in Allocoprococcus comes

Class: Metabolic intermediate biosynthesis. Proteins placed by automatic annotation (unreviewed entries).

Member: phosphopentomutase (EC 5.4.2.7). Genes: deoB (DWX03_10710, A0A3R5X493)
  2-deoxy-alpha-D-ribose 1-phosphate = 2-deoxy-D-ribose 5-phosphate [RHEA:27658]
  alpha-D-ribose 1-phosphate = D-ribose 5-phosphate [RHEA:18793]
